# RNA biosynthesis > DNA-dependent RNA polymerase (Pol) complexes > Pol I-V shared regulatory components > subunit 7

Organism: Durio zibethinus
Source: MapMan bin assignment (PLAZA 5.0)

Genes assigned to this bin (5):
Duzib150G0800, Duzib114G1034, Duzib114G0436, Duzib151G1214, Duzib151G0174

Identifier: 15.1.6.5
Parent bin: RNA biosynthesis > DNA-dependent RNA polymerase (Pol) complexes > Pol I-V shared regulatory components
